AMP biosynthesis via de novo pathway in Xanthomonas albilineans GPE PC73

Class: Purine metabolism. Proteins placed by automatic annotation (unreviewed entries).

Sub-pathway: AMP from IMP
Step 1 of 2: adenylosuccinate synthase (EC 6.3.4.4). Genes: purA (XALc_0657, D2UCE1)
  IMP + L-aspartate + GTP = N(6)-(1,2-dicarboxyethyl)-AMP + GDP + phosphate + 2 H(+) [RHEA:15753]
Step 2 of 2: adenylosuccinate lyase (EC 4.3.2.2). Genes: purB (XALc_1665, D2UDU0)
  (2S)-2-[5-amino-1-(5-phospho-beta-D-ribosyl)imidazole-4-carboxamido]succinate = 5-amino-1-(5-phospho-beta-D-ribosyl)imidazole-4-carboxamide + fumarate [RHEA:23920]
  N(6)-(1,2-dicarboxyethyl)-AMP = fumarate + AMP [RHEA:16853]
